Ribosome 30S subunit in Candidatus Thioglobus autotrophicus

Genome GCF_001293165.1 (Gammaproteobacteria); 20 of 21 orthologous groups present.

- RpsA, Ribosomal protein S1 (COG0539): SP60_RS07500 (WP_053952036.1, 558 aa)
- RpsC, Ribosomal protein S3 (COG0092): SP60_RS05285 (WP_053951629.1, 230 aa)
- RpsD, Ribosomal protein S4 or related protein (COG0522): SP60_RS05375 (WP_053951646.1, 208 aa)
- RpsE, Ribosomal protein S5 (COG0098): SP60_RS05340 (WP_053951640.1, 172 aa)
- RpsF, Ribosomal protein S6 (COG0360): SP60_RS07075 (WP_053951959.1, 115 aa)
- RpsG, Ribosomal protein S7 (COG0049): SP60_RS05235 (WP_053951619.1, 155 aa)
- RpsH, Ribosomal protein S8 (COG0096): SP60_RS05325 (WP_053951637.1, 131 aa)
- RpsI, Ribosomal protein S9 (COG0103): SP60_RS03005 (WP_053951222.1, 131 aa)
- RpsJ, Ribosomal protein S10 (COG0051): SP60_RS05250 (WP_053951622.1, 103 aa)
- RpsK, Ribosomal protein S11 (COG0100): SP60_RS05370 (WP_053951645.1, 127 aa)
- RpsL, Ribosomal protein S12 (COG0048): SP60_RS05230 (WP_053952229.1, 124 aa)
- RpsM, Ribosomal protein S13 (COG0099): SP60_RS05365 (WP_053951644.1, 117 aa)
- RpsN, Ribosomal protein S14 (COG0199): SP60_RS05320 (WP_053951636.1, 101 aa)
- RpsO, Ribosomal protein S15P/S13E (COG0184): SP60_RS05905 (WP_053951743.1, 86 aa)
- RpsP, Ribosomal protein S16 (COG0228): SP60_RS03275 (WP_053951268.1, 147 aa)
- RpsQ, Ribosomal protein S17 (COG0186): SP60_RS05300 (WP_053951632.1, 88 aa)
- RpsR, Ribosomal protein S18 (COG0238): SP60_RS07070 (WP_053951958.1, 84 aa)
- RpsS, Ribosomal protein S19 (COG0185): SP60_RS05275 (WP_053951627.1, 89 aa)
- RpsT, Ribosomal protein S20 (COG0268): SP60_RS06460 (WP_053951842.1, 86 aa)
- RpsU, Ribosomal protein S21 (COG0828): SP60_RS05390 (WP_053951649.1, 71 aa)
Not found in this genome: RpsB (COG0052)
